Pathway: Inositol phosphate metabolism - Streptomyces cyaneogriseus
KEGG pathway scw00562
Organism: Streptomyces cyaneogriseus (Prokaryotes > Bacteria > Actinomycetota > Streptomyces)
Genes are placed on KEGG's reference pathway by orthology. The organism may not use every step.
Class: Metabolism > Carbohydrate metabolism

Reactions:
* 1D-myo-Inositol 3-phosphate => myo-Inositol. 1D-myo-Inositol 3-phosphate + H2O <=> myo-Inositol + Orthophosphate (R01187, EC 3.1.3.25). Catalysed by myo-inositol-1(or 4)-monophosphatase: TU94_24845.
* 1-Phosphatidyl-D-myo-inositol => Inositol 1-phosphate. 1-Phosphatidyl-D-myo-inositol + H2O <=> Inositol 1-phosphate + 1,2-Diacyl-sn-glycerol (R03332, EC 3.1.4.3). Catalysed by phospholipase C: TU94_28695.
* Inositol 1-phosphate => myo-Inositol. Inositol 1-phosphate + H2O <=> myo-Inositol + Orthophosphate (R01185, EC 3.1.3.25). Catalysed by myo-inositol-1(or 4)-monophosphatase: TU94_24845.
* myo-Inositol <=> 2,4,6/3,5-Pentahydroxycyclohexanone. myo-Inositol + NAD+ <=> 2,4,6/3,5-Pentahydroxycyclohexanone + NADH + H+ (R01183, EC 1.1.1.18). Catalysed by myo-inositol 2-dehydrogenase / D-chiro-inositol 1-dehydrogenase: TU94_02115, TU94_26905.
* 2,4,6/3,5-Pentahydroxycyclohexanone <=> 3D-3,5/4-Trihydroxycyclohexane-1,2-dione. 2,4,6/3,5-Pentahydroxycyclohexanone <=> 3D-3,5/4-Trihydroxycyclohexane-1,2-dione + H2O (R02782, EC 4.2.1.44). Catalysed by inosose dehydratase: TU94_29645, TU94_29745.
* 3D-3,5/4-Trihydroxycyclohexane-1,2-dione => 5-Deoxy-D-glucuronate. 3D-3,5/4-Trihydroxycyclohexane-1,2-dione + H2O <=> 5-Deoxy-D-glucuronate (R08603, EC 3.7.1.22). Catalysed by 3D-(3,5/4)-trihydroxycyclohexane-1,2-dione acylhydrolase (decyclizing): TU94_29715.
* 5-Deoxy-D-glucuronate <=> 2-Deoxy-5-keto-D-gluconic acid (R08503, EC 5.3.1.30). Catalysed by 5-deoxy-glucuronate isomerase: TU94_29720.
* 2-Deoxy-5-keto-D-gluconic acid => 2-Deoxy-5-keto-D-gluconic acid 6-phosphate. 2-Deoxy-5-keto-D-gluconic acid + ATP <=> 2-Deoxy-5-keto-D-gluconic acid 6-phosphate + ADP (R05661, EC 2.7.1.92). Catalysed by 5-dehydro-2-deoxygluconokinase: TU94_11890.
* 3-Oxopropanoate => Acetyl-CoA. 3-Oxopropanoate + CoA + NAD+ <=> Acetyl-CoA + CO2 + NADH + H+ (R00705, EC 1.2.1.18, 1.2.1.27). Catalysed by malonate-semialdehyde dehydrogenase (acetylating) / methylmalonate-semialdehyde dehydrogenase: TU94_11885.
* 3-Oxopropanoate => Acetyl-CoA. 3-Oxopropanoate + CoA + NADP+ <=> Acetyl-CoA + CO2 + NADPH + H+ (R00706, EC 1.2.1.18). Catalysed by malonate-semialdehyde dehydrogenase (acetylating) / methylmalonate-semialdehyde dehydrogenase: TU94_11885.
* Glycerone phosphate => D-Glyceraldehyde 3-phosphate. D-Glyceraldehyde 3-phosphate <=> Glycerone phosphate (R01015, EC 5.3.1.1). Catalysed by triosephosphate isomerase (TIM): TU94_08290.
* myo-Inositol 4-phosphate => myo-Inositol. myo-Inositol 4-phosphate + H2O <=> myo-Inositol + Orthophosphate (R01186, EC 3.1.3.25). Catalysed by myo-inositol-1(or 4)-monophosphatase: TU94_24845.
* Phytic acid => D-myo-Inositol 1,2,4,5,6-pentakisphosphate. Phytic acid + H2O <=> D-myo-Inositol 1,2,4,5,6-pentakisphosphate + Orthophosphate (R03371, EC 3.1.3.8). Catalysed by 3-phytase: TU94_32000.
* D-Glucose 6-phosphate <=> 1D-myo-Inositol 3-phosphate (R07324, EC 5.5.1.4). Catalysed by myo-inositol-1-phosphate synthase: TU94_16590.
* 1D-chiro-Inositol <=> 1-Keto-D-chiro-inositol. 1D-chiro-Inositol + NAD+ <=> 1-Keto-D-chiro-inositol + NADH + H+ (R09951, EC 1.1.1.369). Catalysed by myo-inositol 2-dehydrogenase / D-chiro-inositol 1-dehydrogenase: TU94_02115, TU94_26905.
